beta-Alanine metabolism in Dietzia massiliensis
Subsystem of 2697499.4 (emmamglass/ProbioticsAndWomensHealth), a genome-scale metabolic model of Dietzia massiliensis. It holds 8 reactions and 44 genes.
The model file names no subsystems; reactions are grouped by the subsystem or pathway that their identifiers have in BiGG, VMH, KEGG or MetaCyc, so a group may be only a fragment of its pathway.
Identifiers like dlu:A6035_11510 are KEGG genes, often of other species, which seem to stand in for this genome's matching genes.

reaction | equation | compartment | EC | gene rule | PMID
3-Hydroxypropionyl-CoA hydro-lyase | 3-Hydroxypropanoyl-CoA ⇌ Acrylyl-CoA + H2O | cytosol | 4.2.1.116, 4.2.1.17 | dlu:A6035_11510 or dlu:A6035_03640 or dit:C3V38_09310 or dit:C3V38_00930 or dex:HWD60_13890 or dlu:A6035_04015 or dlu:A6035_04310 or sdx:C4B68_38775 or dit:C3V38_08855 or dit:C3V38_09375 or dit:C3V38_09955 or dit:C3V38_05975 | -
Propanoyl-Coa:(Acceptor) 2,3-Oxidoreductase | Acrylyl-CoA + FADH2 → FAD + Propionyl-CoA | cytosol | 1.3.99.3 | rha:RHA1_ro10306 or npp:PP1Y_AT12791 or dlu:A6035_15050 or dit:C3V38_11985 or eke:EK0264_09235 or dit:C3V38_08715 or dit:C3V38_08720 or fre:Franean1_4497 or eke:EK0264_13625 or rpt:Rpal_1908 or mav:MAV_1877 or pdx:Psed_3348 or dit:C3V38_01715 or dit:C3V38_06070 or dit:C3V38_10915 or rpa:RPA1710 or dlu:A6035_15180 or dit:C3V38_10900 or rrs:RoseRS_2972 or jte:ASJ30_02600 or dit:C3V38_00370 or rpa:RPA1709 or aez:C3E78_02910 | -
3-aminopropanal:NAD+ oxidoreductase | 3-Aminopropanal + H2O + NAD ⇌ beta-Alanine + NADH + 2 H+ | cytosol | 1.2.1.-, 1.2.1.19, 1.2.1.3 | dit:C3V38_04240 or sld:T261_0279 or lkm:EFP84_06865 | -
3-Aminopropanoate:2-oxoglutarate aminotransferase | 2-Oxoglutarate + beta-Alanine ⇌ L-Glutamate + 3-Oxopropanoate | cytosol | 2.6.1.19, 2.6.1.55 | dlu:A6035_03275 or dlu:A6035_02325 | -
3-Oxopropanoate:NAD+ oxidoreductase (decarboxylating, | NAD + CoA + 3-Oxopropanoate ⇌ NADH + CO2 + Acetyl-CoA | cytosol | 1.2.1.18, 1.2.1.27 | dit:C3V38_01830 | -
3-Oxopropanoate:NADP+ oxidoreductase (decarboxylating, | NADP + CoA + 3-Oxopropanoate ⇌ NADPH + CO2 + Acetyl-CoA | cytosol | 1.2.1.18 | dit:C3V38_01830 | -
Pantoate:Beta-Alanine Ligase (Amp-Forming) | ATP + beta-Alanine + Pantoate → PPi + AMP + 2 H+ + PAN | cytosol | 6.3.2.1 | dit:C3V38_08935 | -
L-Aspartate 1-Carboxy-Lyase (Beta-Alanine-Forming) | L-Aspartate + H+ → beta-Alanine + CO2 | cytosol | 4.1.1.11, 4.1.1.15 | dit:C3V38_08940 or mit:OCO_04650 | -